MapMan bin: RNA biosynthesis > transcriptional regulation > bZIP  transcription factor superfamily > TGA transcription factor activity > transcription factor (TGA)
Species: Actinidia chinensis
Database: MapMan bin assignment (PLAZA 5.0)
Identifier: 15.5.4.4.1
Parent bin: RNA biosynthesis > transcriptional regulation > bZIP  transcription factor superfamily > TGA transcription factor activity

Genes assigned to this bin (18):
Actinidia06974, Actinidia07244, Actinidia08328, Actinidia09378, Actinidia14865, Actinidia17695, Actinidia20300, Actinidia24211, Actinidia24212, Actinidia24464, Actinidia24465, Actinidia28885, Actinidia29570, Actinidia33167, Actinidia33370, Actinidia35461, Actinidia37082, Actinidia38164
